Organism: Oryza brachyantha. Proteins placed by automatic annotation (unreviewed entries).

Sub-pathway: L-glutamate from 2-oxoglutarate and L-glutamine (NAD(+) route)
Step 1 of 1: glutamate synthase (NADH) (EC 1.4.1.14). Genes: OB01G35870 (J3L2Y1), OB05G32790 (J3M9K5)
  2 L-glutamate + NAD(+) = L-glutamine + 2-oxoglutarate + NADH + H(+) [RHEA:13753]

Pathway: L-glutamate biosynthesis via GLT pathway (amino-acid biosynthesis) in Oryza brachyantha.
